One subsystem of 570374.3 (emmamglass/ProbioticsAndWomensHealth), a genome-scale metabolic model of Corynebacterium sanguinis: 25 reactions and 31 genes.
The model file names no subsystems; reactions are grouped by the subsystem or pathway that their identifiers have in BiGG, VMH, KEGG or MetaCyc, so a group may be only a fragment of its pathway.
The model names genes by KEGG entries, such as csan:E3227_01275. These are probably homologs, not this organism's own genes.

1. Ectoine hydro-lyase, EC 4.2.1.108
   N-gamma-Acetyldiaminobutyrate <=> Ectoine + H2O  (cytosol)
   Genes: csan:E3227_01275

2. R09800, EC 3.5.4.44
   Ectoine + H2O <=> (2S)-2-acetamido-4-aminobutanoate  (cytosol)
   Genes: htq:FRZ44_08400 or pbo:PACID_31230

3. Phosphoglycerate Dehydrogenase, EC 1.1.1.95
   NAD + 3-Phosphoglycerate <=> 3-Phosphonooxypyruvate + NADH + H+  (cytosol)
   Genes: csan:E3227_10170

4. 3Php Transaminase, EC 2.6.1.52
   2-Oxoglutarate + phosphoserine <=> L-Glutamate + 3-Phosphonooxypyruvate  (cytosol)
   Genes: csan:E3227_00895

5. Glycine Transaminase, EC 2.6.1.4, 2.6.1.44
   L-Glutamate + Glyoxalate <=> 2-Oxoglutarate + Glycine  (cytosol)
   Genes: melm:C7H73_00375

6. Glycine-Cleavage Complex (Lipoylprotein), Mitochondrial, EC 1.4.4.2
   Lipoylprotein + Glycine + H+ <=> S-Aminomethyldihydrolipoylprotein + CO2  (cytosol)
   Genes: csan:E3227_07380

7. S-Aminomethyldihydrolipoylprotein:(6S)-Tetrahydrofolate Aminomethyltransferase (Ammonia-Forming), EC 2.1.2.10
   Tetrahydrofolate + S-Aminomethyldihydrolipoylprotein <=> Dihydrolipolprotein + NH3 + 5-10-Methylenetetrahydrofolate  (cytosol)
   Genes: csan:E3227_07375 or mmas:MYMAC_006077

8. 5,10-Methylenetetrahydrofolate:glycine hydroxymethyltransferase, EC 2.1.2.1
   L-Serine + Tetrahydrofolate <=> H2O + Glycine + 5-10-Methylenetetrahydrofolate  (cytosol)
   Genes: csan:E3227_11380

9. Serine--Glyoxylate Aminotransferase, EC 2.6.1.45
   Glyoxalate + L-Serine <=> Hydroxypyruvate + Glycine  (cytosol)
   Genes: melm:C7H73_00375

10. Serine--Pyruvate Aminotransferase, EC 2.6.1.51
   Pyruvate + L-Serine <=> L-Alanine + Hydroxypyruvate  (cytosol)
   Genes: melm:C7H73_00375

11. dihydrolipoylprotein:NAD+ oxidoreductase, EC 1.8.1.4
   NAD + Dihydrolipolprotein <=> NADH + H+ + Lipoylprotein  (cytosol)
   Genes: aqd:D1816_25410 or dru:Desru_3401 or ehr:EHR_12850 or lil:LA_2115 or csan:E3227_02945

12. Creatine amidinohydrolase, EC 3.5.3.3
   Creatine + H2O => Urea + Sarcosine  (cytosol)
   Genes: mamo:A6B35_32655 or cfn:CFAL_02435

13. L-O-Phosphoserine phosphohydrolase, EC 3.1.3.3
   phosphoserine + H2O => Phosphate + L-Serine  (cytosol)
   Genes: csan:E3227_06130 or ave:Arcve_1074

14. L-Serine Ammonia-Lyase, EC 4.2.1.13, 4.3.1.17, 4.3.1.19
   L-Serine => NH3 + Pyruvate  (cytosol)
   Genes: csan:E3227_07695 or csan:E3227_08800

15. Tryptophan Synthase, EC 4.2.1.20
   L-Serine + Indoleglycerol phosphate <=> H2O + L-Tryptophan + Glyceraldehyde3-phosphate  (cytosol)
   Genes: csan:E3227_04165 or csan:E3227_04160

16. ATP:L-homoserine O-phosphotransferase, EC 2.7.1.39
   L-Homoserine + ATP => O-Phospho-L-homoserine + ADP + H+  (cytosol)
   Genes: csan:E3227_10505

17. O-Phospho-L-homoserine phospho-lyase (adding water), EC 4.2.3.1, 4.2.99.2
   H2O + O-Phospho-L-homoserine => Phosphate + L-Threonine  (cytosol)
   Genes: csan:E3227_07290

18. L-serine dehydratase, EC 4.3.1.19
   L-Threonine => NH3 + 2-Oxobutyrate  (cytosol)
   Genes: csan:E3227_07695

19. Homoserine Dehydrogenase, EC 1.1.1.3
   NAD + L-Homoserine <=> NADH + H+ + L-Aspartate4-semialdehyde  (cytosol)
   Genes: csan:E3227_10510

20. Aspartate-Semialdehyde Dehydrogenase, EC 1.2.1.11
   4-Phospho-L-aspartate + NADPH + H+ <=> L-Aspartate4-semialdehyde + NADP + Phosphate  (cytosol)
   Genes: kci:CKCE_0405 or csan:E3227_03360

21. Homoserine Dehydrogenase, EC 1.1.1.3
   NADP + L-Homoserine <=> NADPH + H+ + L-Aspartate4-semialdehyde  (cytosol)
   Genes: csan:E3227_10510

22. D-Serine Ammonia-Lyase, EC 4.3.1.18
   D-Serine => NH3 + Pyruvate  (cytosol)
   Genes: cwo:Cwoe_0666

23. Aspartate Kinase, EC 2.7.2.4
   ATP + L-Aspartate <=> ADP + 4-Phospho-L-aspartate  (cytosol)
   Genes: csan:E3227_03365

24. Betaine-Aldehyde Dehydrogenase, EC 1.2.1.8
   Betaine aldehyde + H2O + NAD <=> BET + NADH + 2 H+  (cytosol)
   Genes: anc:GBB76_09075

25. P-Cumic Alcohol:Nadp+ Oxidoreductase, EC 1.2.1.8
   H2O + NADP + Betaine aldehyde <=> NADPH + 2 H+ + BET  (cytosol)
   Genes: anc:GBB76_09075

Subsystem: Glycine, serine and threonine metabolism